# Vesicle trafficking > Golgi-ER retrograde trafficking > protein cargo receptor activities > cargo receptor (ERV-A)

Organism: Eragrostis curvula
Source: MapMan bin assignment (PLAZA 5.0)

Genes assigned to this bin (6):
EJB05_06390, EJB05_06846, EJB05_23814, EJB05_36106, EJB05_37676, EJB05_56482

Identifier: 22.2.2.1
Parent bin: Vesicle trafficking > Golgi-ER retrograde trafficking > protein cargo receptor activities
